Organism: Nitrosospira multiformis ATCC 25196. Proteins placed by automatic annotation (unreviewed entries).

Member: N-acylneuraminate cytidylyltransferase (EC 2.7.7.43). Genes: Nmul_A0407 (Q2YC06)
  an N-acylneuraminate + CTP = a CMP-N-acyl-beta-neuraminate + diphosphate [RHEA:11344]

Pathway: N-acetylneuraminate metabolism (amino-sugar metabolism) in Nitrosospira multiformis ATCC 25196.
